L-phenylalanine biosynthesis in Ideonella livida

Class: Amino-acid biosynthesis. Proteins placed by automatic annotation (unreviewed entries).

Sub-pathway: phenylpyruvate from prephenate
Step 1 of 1: prephenate dehydratase (EC 4.2.1.51); chorismate mutase (EC 5.4.99.5). Genes: pheA (G3A44_03010, A0A7C9TH52)
  prephenate + H(+) = 3-phenylpyruvate + CO2 + H2O [RHEA:21648]
  chorismate = prephenate [RHEA:13897]
